Exchange and demand reactions in Lelliottia amnigena
Subsystem of Lelliottia_amnigena_S20_bc20__testmultiplegenomes_RAST_fbamodel_SEED_model (TheMEMOLab/SalmonMicrobialGenomeAtlas_SMGA), a genome-scale metabolic model of Lelliottia amnigena. It holds 174 reactions.

Boundary reactions, extracellular_0, both ways: H+; Adenosine; Fumarate; Nitrite; Ornithine; Galactose; Succinate; L-methionine R-oxide; Pb; Xylose; Glycine; L-alanylglycine; Deoxyuridine; ala-L-Thr-L; PPi; Putrescine; ala-L-glu-L; Salicin; L-Threonine; L-Proline; Na+; Cd2+; Cbl; Inosine; Pyruvate; GLUM; D-Fructose; Glycerol-3-phosphate; L-Glutamate; Ubiquinone-8; Ubiquinol-8; Urea; Cytidine; Ca2+; Cu2+; L-Leucine; Thymidine; L-Arabinose; D-Mannitol; Cys-Gly; GLCN; NH3; L-Arginine; Ni2+; hexanesulfonate; Maltose; K+; Nicotinamide ribonucleotide; Glycerol; Gly-Met; Phosphate; D-glucose-6-phosphate; L-Methionine; Deoxyadenosine; Zn2+; fe3; Uridine; Palmitate; L-Histidine; ala-L-asp-L; Deoxycytidine; Sucrose; ethanesulfonate; Dulcose; 2-keto-3-deoxygluconate; Gly-Phe; D-Serine; Spermidine; L-Serine; PAN; Acetate; Ferrichrome; D-Methionine; L-Aspartate; N-Acetyl-D-glucosamine; L-Alanine; Gly-Cys; L-Lysine; Ursin; Deoxyguanosine; Glucuronate; XAN; Gly-Gln; L-Asparagine; Deoxyinosine; Amylotriose; Sorbitol; D-Galacturonate; D-Alanine; D-Galactonate; Mg; D-Mannose; Fe2+; L-Lactate; Isethionate; butanesulfonate; BET; L-Tryptophan; Formate; Gly-Tyr; Sulfate; Co2+; Myristic acid; D-Glucarate; Phosphonate; Mn2+; Guanosine; L-Methionine S-oxide; Cl-; Hg2+; Ala-Leu; D-Malate; gly-asp-L; D-Glucose; Citrate; Nitrate; TRHL; D-Ribose; HYXN; Sulfoacetate; gly-pro-L; H2S2O3; Maltohexaose; Gly-Leu; L-Tyrosine; L-Isoleucine; O2; Vitamin B12; gly-glu-L; methanesulfonate; Ala-Gln; Uracil; L-Glutamine; met-L-ala-L; L-Valine; gly-asn-L; ocdca; Methanol; Thymine; LACT; Ala-His; L-Rhamnose; Thiamin; L-Phenylalanine; L-Malate; L-Fucose 1-phosphate; CELB; D-mannose-6-phosphate; Shikimate; Adenine.
Boundary reactions, extracellular_0, both ways: L-Cystine; GSH; Calomide; Ala-Ala; Chitobiose; Arsenite; 4-Hydroxybenzoate; Enterobactin; Fe-enterochlin; CO2; Methane; H2; H2O; S-Adenosyl-L-methionine; L-Cysteine; Pyridoxal; Folate; Riboflavin; BIOT; Heme; Niacin.
Boundary reactions, cytosol_0, both ways: 4-5-dihydroxy-2-3-pentanedione; S-Adenosyl-4-methylthio-2-oxobutanoate; Biomass.